One subsystem of EMBL GEMs Halomonas elongata HEK1, a genome-scale metabolic model of Halomonas elongata HEK1: 118 reactions and 89 genes.
The model file names no subsystems; reactions are grouped by the subsystem or pathway that their identifiers have in BiGG, VMH, KEGG or MetaCyc, so a group may be only a fragment of its pathway.

1. S-adenosylmethione:2-demethylmenaquinone methyltransferase
   2-Demethylmenaquinone 8 + S-Adenosyl-L-methionine → S-Adenosyl-L-homocysteine + H+ + Menaquinone 8  (cytosol)
   Genes: WP_013333527.1 or WP_065240610.1

2. 5-amino-6-(5-phosphoribosylamino)uracil reductase, EC 1.1.1.193
   5-Amino-6-(5'-phosphoribosylamino)uracil + H+ + NADPH → 5-Amino-6-(5'-phosphoribitylamino)uracil + NADP+  (cytosol)
   Genes: WP_065241484.1

3. Pyrimidine phosphatase, EC 3.1.3.-
   5-Amino-6-(5'-phosphoribitylamino)uracil + H2O → 4-(1-D-Ribitylamino)-5-aminouracil + Phosphate  (cytosol)

4. Riboflavin synthase, EC 2.5.1.78
   4-(1-D-Ribitylamino)-5-aminouracil + 3,4-dihydroxy-2-butanone 4-phosphate → 6,7-Dimethyl-8-(1-D-ribityl)lumazine + 2 H2O + Phosphate  (cytosol)
   Genes: WP_065240389.1 or WP_065241482.1

5. Riboflavin synthase, EC 2.5.1.9
   2 6,7-Dimethyl-8-(1-D-ribityl)lumazine → 4-(1-D-Ribitylamino)-5-aminouracil + Riboflavin  (cytosol)
   Genes: WP_013330953.1

6. Flavin reductase, EC 1.5.1.41
   H+ + NADPH + Riboflavin → NADP+ + Reduced riboflavin  (cytosol)
   Genes: WP_013333539.1

7. Flavin reductase (NAD), EC 1.5.1.41
   H+ + NADH + Riboflavin → NAD+ + Reduced riboflavin  (cytosol)
   Genes: WP_013333539.1

8. Riboflavin kinase, EC 2.7.1.26
   ATP + Riboflavin → ADP + FMN + H+  (cytosol)
   Genes: WP_065240591.1 or WP_065241121.1

9. FMN adenylyltransferase, EC 2.7.7.2
   ATP + FMN + H+ → FAD + Diphosphate  (cytosol)
   Genes: WP_065241121.1

10. FMN reductase, EC 1.5.1.42
   FMN + H+ + NADH → Reduced FMN + NAD+  (cytosol)
   Genes: WP_013332945.1 or WP_013333539.1

11. FMN reductase, EC 1.5.1.39
   FMN + H+ + NADPH → Reduced FMN + NADP+  (cytosol)
   Genes: WP_013333539.1

12. Aspartate 1-decarboxylase, EC 4.1.1.15
   L-Aspartate + H+ → Beta-Alanine + CO2  (cytosol)
   Genes: WP_013333884.1

13. Pantothenate synthase, EC 6.3.2.1
   Beta-Alanine + ATP + (R)-Pantoate → AMP + H+ + (R)-Pantothenate + Diphosphate  (cytosol)
   Genes: WP_013333883.1

14. Pantothenate kinase, EC 2.7.1.33
   ATP + (R)-Pantothenate → D-4'-Phosphopantothenate + ADP + H+  (cytosol)

15. Phosphopantothenate-cysteine ligase, EC 6.3.2.5
   D-4'-Phosphopantothenate + CTP + L-Cysteine → N-((R)-4-Phosphopantothenoyl)-L-cysteine + CMP + H+ + Diphosphate  (cytosol)
   Genes: WP_065241998.1

16. Phosphopantothenoylcysteine decarboxylase, EC 4.1.1.36
   N-((R)-4-Phosphopantothenoyl)-L-cysteine + H+ → CO2 + Pantetheine 4'-phosphate  (cytosol)
   Genes: WP_065241998.1

17. Pantetheine-phosphate adenylyltransferase, EC 2.7.7.3
   ATP + H+ + Pantetheine 4'-phosphate → Dephospho-CoA + Diphosphate  (cytosol)
   Genes: WP_013333740.1

18. Dephospho-CoA kinase, EC 2.7.1.24
   ATP + Dephospho-CoA → ADP + CoA + H+  (cytosol)
   Genes: WP_065240532.1

19. L-aspartate oxidase, EC 1.4.3.16
   L-Aspartate + O2 → H+ + Hydrogen peroxide + Iminoaspartate  (cytosol)

20. Quinolinate synthase, EC 2.5.1.72
   Dihydroxyacetone phosphate + Iminoaspartate → 2 H2O + Phosphate + Quinolinate  (cytosol)
   Genes: WP_065241241.1

21. Nicotinate-nucleotide diphosphorylase (carboxylating), EC 2.4.2.19
   2 H+ + 5-Phospho-alpha-D-ribose 1-diphosphate + Quinolinate → CO2 + Nicotinate D-ribonucleotide + Diphosphate  (cytosol)
   Genes: WP_041602160.1

22. Biotin synthase (ala-L producing)
   L-Cysteine + Dethiobiotin → L-Alanine + Biotin + 2 H+  (cytosol)
   Genes: WP_065240725.1

23. Alanine transaminase
   L-Alanine + Pyridoxal 5'-phosphate → Pyridoxamine 5'-phosphate + Pyruvate  (cytosol)
   Genes: WP_065241989.1

24. Pyridoxamine 5'-phosphate oxidase, EC 1.4.3.5
   H2O + O2 + Pyridoxamine 5'-phosphate → Hydrogen peroxide + Ammonium + Pyridoxal 5'-phosphate  (cytosol)
   Genes: WP_065241385.1

25. D-alanine transaminase
   D-Alanine + Pyridoxal 5'-phosphate → Pyridoxamine 5'-phosphate + Pyruvate  (cytosol)
   Genes: WP_065241989.1

26. 1-deoxy-D-xylulose 5-phosphate synthase, EC 2.2.1.7
   Glyceraldehyde 3-phosphate + H+ + Pyruvate → CO2 + 1-deoxy-D-xylulose 5-phosphate  (cytosol)
   Genes: WP_065241811.1

27. 1-deoxy-D-xylulose reductoisomerase, EC 1.1.1.267
   1-deoxy-D-xylulose 5-phosphate + H+ + NADPH → 2-C-methyl-D-erythritol 4-phosphate + NADP+  (cytosol)
   Genes: WP_013333554.1

28. 2-C-methyl-D-erythritol 4-phosphate cytidylyltransferase, EC 2.7.7.60
   2-C-methyl-D-erythritol 4-phosphate + CTP + H+ → 4-(cytidine 5'-diphospho)-2-C-methyl-D-erythritol + Diphosphate  (cytosol)

29. 4-(cytidine 5'-diphospho)-2-C-methyl-D-erythritol kinase, EC 2.7.1.148
   4-(cytidine 5'-diphospho)-2-C-methyl-D-erythritol + ATP → 2-phospho-4-(cytidine 5'-diphospho)-2-C-methyl-D-erythritol + ADP + H+  (cytosol)
   Genes: WP_065240868.1

30. 2-C-methyl-D-erythritol 2,4-cyclodiphosphate synthase, EC 4.6.1.12
   2-phospho-4-(cytidine 5'-diphospho)-2-C-methyl-D-erythritol → 2-C-methyl-D-erythritol 2,4-cyclodiphosphate + CMP  (cytosol)
   Genes: WP_065241990.1

31. Pyridoxine 5'-phosphate synthase
   1-deoxy-D-xylulose 5-phosphate + NAD+ + O-Phospho-4-hydroxy-L-threonine → CO2 + H+ + 2 H2O + NADH + Pyridoxine 5'-phosphate + Phosphate  (cytosol)
   Genes: WP_065240375.1 and WP_065241455.1

32. Pyridoxine 5'-phosphate oxidase, EC 1.4.3.5
   O2 + Pyridoxine 5'-phosphate → Hydrogen peroxide + Pyridoxal 5'-phosphate  (cytosol)
   Genes: WP_065241385.1

33. Pyridoxal 5-phosphate phosphatase, EC 3.1.3.74
   H2O + Pyridoxal 5'-phosphate → Phosphate + Pyridoxal  (cytosol)
   Genes: WP_065240354.1

34. Pyridoxal kinase, EC 2.7.1.35
   ATP + Pyridoxal → ADP + H+ + Pyridoxal 5'-phosphate  (cytosol)

35. Thiazole phosphate synthesis
   ATP + L-Cysteine + 1-deoxy-D-xylulose 5-phosphate + L-Tyrosine → 4-Methyl-5-(2-phosphoethyl)-thiazole + L-Alanine + AMP + CO2 + H+ + H2O + Diphosphate + 4-Hydroxy-benzyl alcohol  (cytosol)
   Genes: WP_065241114.1 or WP_065241481.1

36. Thiamine-phosphate diphosphorylase, EC 2.5.1.3
   2-Methyl-4-amino-5-hydroxymethylpyrimidine diphosphate + 4-Methyl-5-(2-phosphoethyl)-thiazole + H+ → Diphosphate + Thiamin monophosphate  (cytosol)
   Genes: WP_065241904.1

37. Thiamine-phosphate kinase, EC 2.7.4.16
   ATP + Thiamin monophosphate → ADP + Thiamine diphosphate  (cytosol)
   Genes: WP_065240525.1 or WP_065241481.1

38. Thiamin pyrophosphatase, EC 3.6.1.15
   H2O + Thiamine diphosphate → H+ + Phosphate + Thiamin monophosphate  (cytosol)
   Genes: WP_065240361.1

39. Thiazole phosphate synthesis
   ATP + Dehydroglycine + 1-deoxy-D-xylulose 5-phosphate + H+ + IscS with bound sulfur + NADPH → 4-Methyl-5-(2-phosphoethyl)-thiazole + AMP + CO2 + 2 H2O + IscS sulfur acceptor protein + NADP+ + Diphosphate  (cytosol)

40. ISC Cysteine desulfuration
   L-Cysteine + IscS sulfur acceptor protein → L-Alanine + IscS with bound sulfur  (cytosol)
   Genes: WP_013331148.1

41. ISC [2Fe-2S] regeneration
   [2Fe-1S] desulfurated iron-sulfur cluster + IscS with bound sulfur + IscU scaffold protein → 4 H+ + IscS sulfur acceptor protein + IscU with bound [2Fe-2S] cluster  (cytosol)

42. ISC [2Fe-2S] Transfer
   4 H+ + IscU with bound [2Fe-2S] cluster → [2Fe-2S] iron-sulfur cluster + IscU scaffold protein  (cytosol)

43. Biotin synthase
   [2Fe-2S] iron-sulfur cluster + S-Adenosyl-L-methionine + Dethiobiotin → [2Fe-1S] desulfurated iron-sulfur cluster + Biotin + 5'-Deoxyadenosine + H+ + L-Methionine  (cytosol)
   Genes: WP_065240725.1

44. Biotin synthase, EC 2.8.1.6
   Dethiobiotin + 2 Sulfur ⇌ Biotin + Hydrogen sulfide  (cytosol)

45. 5'-deoxyadenosine nuclosidase
   5'-Deoxyadenosine + H2O → 5'-deoxyribose + Adenine  (cytosol)
   Genes: WP_013332097.1

46. MoaD sulfuration (nadh, assumed)
   IscS with bound sulfur + MoaD Protein with bound AMP + NADH → AMP + IscS sulfur acceptor protein + MoaD Protein with thiocarboxylate + NAD+  (cytosol)

47. Molybdopterin synthase
   Cyclic pyranopterin monophosphate + Cu2+ + 2 MoaD Protein with thiocarboxylate → 5 H+ + 2 MoaD Protein with carboxylate + Molybdopterin  (cytosol)

48. Molybdopterin synthase sulfurylase
   ATP + H+ + MoaD Protein with carboxylate → MoaD Protein with bound AMP + Diphosphate  (cytosol)
   Genes: WP_065241104.1

49. Molybdopterin adenylyltransferase, EC 2.7.7.75
   ATP + H+ + Molybdopterin → Adenylated molybdopterin + Diphosphate  (cytosol)
   Genes: WP_065240555.1

50. Bis-molybdenum cofactor synthase
   Molybdenum cofactor + Adenylated molybdopterin → AMP + Bis-molybdenum cofactor + Cu2+  (cytosol)
   Genes: WP_065240554.1

51. Bis-molybdopterin guanine dinucleotide synthase (single GDP)
   Bis-molybdenum cofactor + GTP + H+ → Bis-molybdopterin mono-guanine dinucleotide + Diphosphate  (cytosol)
   Genes: WP_082995089.1 or (WP_013332736.1 and WP_082995089.1)

52. Bis-molybdopterin guanine dinucleotide synthase
   Bis-molybdopterin mono-guanine dinucleotide + GTP + H+ → Bis-molybdopterin guanine dinucleotide + Diphosphate  (cytosol)
   Genes: WP_082995089.1 or (WP_013332736.1 and WP_082995089.1)

53. Molybdenum cofactor synthase
   2 H+ + Molybdate + Adenylated molybdopterin → AMP + Cu2+ + H2O + Molybdenum cofactor  (cytosol)
   Genes: WP_065240554.1

54. Biotin synthase, EC 2.8.1.6
   S-Adenosyl-L-methionine + Dethiobiotin + Sulfur → Biotin + 5'-Deoxyadenosine + H+ + L-Methionine  (cytosol)
   Genes: WP_065240725.1

55. Cobinamide adenyltransferase, EC 2.5.1.17
   ATP + Cobinamide + H+ ⇌ Adenosyl cobinamide + Inorganic triphosphate  (cytosol)
   Genes: WP_013333196.1

56. Cob(I)alamin adenosyltransferase, EC 2.5.1.17
   ATP + Cob(I)alamin + H+ ⇌ Adenosylcobalamin + Inorganic triphosphate  (cytosol)
   Genes: WP_013333196.1

57. Cobinamide adenyltransferase
   ATP + Cobinamide + H2O → Adenosyl cobinamide + Phosphate + Diphosphate  (cytosol)
   Genes: WP_013333196.1

58. Cob(I)alamin adenosyltransferase, EC 2.5.1.17
   ATP + Cob(I)alamin + H2O → Adenosylcobalamin + Phosphate + Diphosphate  (cytosol)
   Genes: WP_013333196.1

59. Chorismate pyruvate lyase, EC 4.1.3.40
   Chorismate → 4-Hydroxybenzoate + Pyruvate  (cytosol)
   Genes: WP_082995351.1

60. Cyclic pyranopterin monophosphate synthase, EC 4.1.99.18
   GTP + H2O → Cyclic pyranopterin monophosphate + Diphosphate  (cytosol)

61. 3,4-Dihydroxy-2-butanone-4-phosphate synthase, EC 4.1.99.12
   D-Ribulose 5-phosphate → 3,4-dihydroxy-2-butanone 4-phosphate + Formate + H+  (cytosol)
   Genes: WP_065241483.1

62. 1-hydroxy-2-methyl-2-(E)-butenyl 4-diphosphate reductase (dmpp), EC 1.17.1.2
   H+ + 1-hydroxy-2-methyl-2-(E)-butenyl 4-diphosphate + NADH → Dimethylallyl diphosphate + H2O + NAD+  (cytosol)
   Genes: WP_013332472.1

63. Dimethylallyltranstransferase, EC 2.5.1.1
   Dimethylallyl diphosphate + Isopentenyl diphosphate → Geranyl diphosphate + Diphosphate  (cytosol)
   Genes: WP_082995318.1

64. Geranyltranstransferase, EC 2.5.1.10
   Geranyl diphosphate + Isopentenyl diphosphate → Farnesyl diphosphate + Diphosphate  (cytosol)
   Genes: WP_082995318.1

65. Heme O synthase, EC 2.5.1.-
   Farnesyl diphosphate + H2O + Protoheme → Heme O + Diphosphate  (cytosol)
   Genes: WP_013332907.1

66. Octaprenyl pyrophosphate synthase, EC 2.5.1.90
   Farnesyl diphosphate + 5 Isopentenyl diphosphate → All-trans-Octaprenyl diphosphate + 5 Diphosphate  (cytosol)

67. 1,4-dihydroxy-2-naphthoate octaprenyltransferase, EC 2.5.1.74
   1,4-Dihydroxy-2-naphthoate + H+ + All-trans-Octaprenyl diphosphate → 2-Demethylmenaquinol 8 + CO2 + Diphosphate  (cytosol)

68. S-adenosylmethione:2-demthylmenaquinole methyltransferase (menaquinone 8), EC 2.1.1.163
   2-Demethylmenaquinol 8 + S-Adenosyl-L-methionine → S-Adenosyl-L-homocysteine + H+ + Menaquinol 8  (cytosol)
   Genes: WP_013333527.1

69. Erythrose 4-phosphate dehydrogenase, EC 1.2.1.72
   D-Erythrose 4-phosphate + H2O + NAD+ ⇌ 4-Phospho-D-erythronate + 2 H+ + NADH  (cytosol)
   Genes: WP_065240813.1 or WP_065241773.1

70. Erythronate 4-phosphate (4per) dehydrogenase, EC 1.1.1.290
   4-Phospho-D-erythronate + NAD+ ⇌ H+ + NADH + 2-Oxo-3-hydroxy-4-phosphobutanoate  (cytosol)
   Genes: WP_065241221.1

71. O-Phospho-4-hydroxy-L-threonine:2-oxoglutarate aminotransferase, EC 2.6.1.52
   L-Glutamate + 2-Oxo-3-hydroxy-4-phosphobutanoate ⇌ 2-Oxoglutarate + O-Phospho-4-hydroxy-L-threonine  (cytosol)
   Genes: WP_065240529.1

72. 4-Hydroxy-L-threonine synthase, EC 4.2.3.1
   H2O + O-Phospho-4-hydroxy-L-threonine → 4-Hydroxy-L-threonine + Phosphate  (cytosol)
   Genes: WP_013333612.1

73. FAD reductase, EC 1.5.1.45
   FAD + H+ + NADH → FADH2 + NAD+  (cytosol)
   Genes: WP_013333539.1

74. Fe(III) reduction
   FADH2 + 2 Fe3+ → FAD + 2 Fe2+ + 2 H+  (cytosol)
   Genes: WP_013333539.1

75. Ferrochelatase, EC 4.99.1.1
   Fe2+ + Protoporphyrin → 2 H+ + Protoheme  (cytosol)

76. Sirohydrochlorin ferrochelatase, EC 4.99.1.4
   Fe2+ + Sirohydrochlorin → 3 H+ + Siroheme  (cytosol)
   Genes: WP_082995143.1

77. Gamma-glutamylcysteine synthetase, EC 6.3.2.2
   ATP + L-Cysteine + L-Glutamate → ADP + Gamma-L-Glutamyl-L-cysteine + H+ + Phosphate  (cytosol)

78. Glutathione synthetase, EC 6.3.2.3
   ATP + Gamma-L-Glutamyl-L-cysteine + Glycine → ADP + Reduced glutathione + H+ + Phosphate  (cytosol)
   Genes: WP_065241819.1

79. Formaldehyde glutathione ligase (spontaneous), EC 4.4.1.22
   Formaldehyde + Reduced glutathione ⇌ Hydroxymethylglutathione  (cytosol)
   Genes: none (spontaneous)

80. Formaldehyde dehydrogenase, EC 1.1.1, 1.1.1.284
   Hydroxymethylglutathione + NAD+ ⇌ S-Formylglutathione + H+ + NADH  (cytosol)
   Genes: WP_065241450.1

81. S-Formylglutathione hydralase, EC 3.1.2.12
   S-Formylglutathione + H2O → Formate + Reduced glutathione + H+  (cytosol)
   Genes: WP_013333221.1

82. Glutathione oxidoreductase, EC 1.8.1.7
   Oxidized glutathione + H+ + NADPH ⇌ 2 Reduced glutathione + NADP+  (cytosol)
   Genes: WP_065240570.1

83. Glutathione hydralase (periplasmic), EC 3.4.19, 3.4.19.13
   Reduced glutathione + H2O → Cys-Gly + L-Glutamate  (periplasm)
   Genes: WP_065241391.1

84. GTP cyclohydrolase I, EC 3.5.4.16
   GTP + H2O → 2-Amino-4-hydroxy-6-(erythro-1,2,3-trihydroxypropyl)dihydropteridine triphosphate + Formate + H+  (cytosol)
   Genes: WP_065241215.1

85. Dihydroneopterin triphosphate pyrophosphatase, EC 3.6.1.67
   2-Amino-4-hydroxy-6-(erythro-1,2,3-trihydroxypropyl)dihydropteridine triphosphate + H2O → Dihydroneopterin monophosphate + H+ + Diphosphate  (cytosol)
   Genes: WP_013331451.1 or WP_013331729.1 or WP_065240595.1 or WP_065241014.1 or WP_082995086.1

86. Dihydroneopterin monophosphate dephosphorylase, EC 3.6.1.-
   Dihydroneopterin monophosphate + H2O → Dihydroneopterin + Phosphate  (cytosol)
   Genes: WP_013331451.1 or WP_041602053.1 or WP_065241014.1 or WP_082995086.1

87. Dihydroneopterin aldolase reversible, EC 4.1.2.25
   Dihydroneopterin ⇌ 6-hydroxymethyl dihydropterin + Glycolaldehyde  (cytosol)

88. 6-hydroxymethyl-dihydropterin pyrophosphokinase, EC 2.7.6.3
   6-hydroxymethyl dihydropterin + ATP → 6-hydroxymethyl-dihydropterin pyrophosphate + AMP + H+  (cytosol)
   Genes: WP_013333233.1 or WP_013333881.1

89. Dihydropteroate synthase, EC 2.5.1.15
   4-Aminobenzoate + 6-hydroxymethyl-dihydropterin pyrophosphate → Dihydropteroate + Diphosphate  (cytosol)

90. Dihydrofolate synthase, EC 6.3.2.17
   ATP + Dihydropteroate + L-Glutamate → ADP + 7,8-Dihydrofolate + H+ + Phosphate  (cytosol)
   Genes: WP_082995146.1

91. Dihydrofolate reductase, EC 1.5.1.3
   7,8-Dihydrofolate + H+ + NADPH ⇌ NADP+ + 5,6,7,8-Tetrahydrofolate  (cytosol)
   Genes: WP_065240945.1

92. GTP diphosphokinase, EC 2.7.6.5
   ATP + GTP → AMP + Guanosine 3'-diphosphate 5'-triphosphate + H+  (cytosol)
   Genes: WP_065240376.1

93. Guanosine-5'-triphosphate,3'-diphosphate diphosphatase, EC 3.6.1.40
   Guanosine 3'-diphosphate 5'-triphosphate + H2O → H+ + Phosphate + Guanosine 3',5'-bis(diphosphate)  (cytosol)
   Genes: WP_065241561.1

94. Guanosine-3',5'-bis(diphosphate) 3'-diphosphatase, EC 3.1.7.2
   H2O + Guanosine 3',5'-bis(diphosphate) → GDP + Diphosphate  (cytosol)
   Genes: WP_065241849.1

95. Hydroxyethylthiazole kinase, EC 2.7.1.50
   4-Methyl-5-(2-hydroxyethyl)-thiazole + ATP → 4-Methyl-5-(2-phosphoethyl)-thiazole + ADP + H+  (cytosol)

96. Hydroxymethylpyrimidine kinase (ATP), EC 2.7.1.49
   4-Amino-5-hydroxymethyl-2-methylpyrimidine + ATP → 4-Amino-2-methyl-5-phosphomethylpyrimidine + ADP + H+  (cytosol)
   Genes: WP_013334023.1 or WP_065242030.1

97. Phosphomethylpyrimidine kinase, EC 2.7.4.7
   4-Amino-2-methyl-5-phosphomethylpyrimidine + ATP → 2-Methyl-4-amino-5-hydroxymethylpyrimidine diphosphate + ADP  (cytosol)
   Genes: WP_013334023.1

98. 2-Methyl-4-amino-5-hydroxymethylpyrimidine diphosphatase
   2-Methyl-4-amino-5-hydroxymethylpyrimidine diphosphate + H2O → 4-Amino-2-methyl-5-phosphomethylpyrimidine + H+ + Phosphate  (cytosol)
   Genes: WP_065240354.1 or WP_065240361.1

99. 1-hydroxy-2-methyl-2-(E)-butenyl 4-diphosphate reductase (ipdp), EC 1.17.1.2
   H+ + 1-hydroxy-2-methyl-2-(E)-butenyl 4-diphosphate + NADH → H2O + Isopentenyl diphosphate + NAD+  (cytosol)
   Genes: WP_013331075.1 or WP_013332472.1

100. 3-methyl-2-oxobutanoate hydroxymethyltransferase, EC 2.1.2.11
   3-Methyl-2-oxobutanoate + H2O + 5,10-Methylenetetrahydrofolate → 2-Dehydropantoate + 5,6,7,8-Tetrahydrofolate  (cytosol)

101. 2-dehydropantoate 2-reductase, EC 1.1.1.169
   2-Dehydropantoate + H+ + NADPH → NADP+ + (R)-Pantoate  (cytosol)
   Genes: WP_065240686.1

102. NAD diphosphatase, EC 3.6.1.9
   H2O + NAD+ → AMP + 2 H+ + NMN  (cytosol)
   Genes: WP_065240542.1 or WP_065241995.1

103. Nicotinamide-nucleotide adenylyltransferase, EC 2.7.7.18
   ATP + H+ + NMN → NAD+ + Diphosphate  (cytosol)
   Genes: WP_013332306.1

104. NAD kinase, EC 2.7.1.23
   ATP + NAD+ → ADP + H+ + NADP+  (cytosol)
   Genes: WP_049786189.1

105. Nicotinamidase, EC 3.5.1.19
   H2O + Nicotinamide → Nicotinate + Ammonium  (cytosol)
   Genes: WP_013333424.1 or WP_065241088.1

106. Naphthoate synthase, EC 4.1.3.36
   O-Succinylbenzoyl-CoA → CoA + 1,4-Dihydroxy-2-naphthoate  (cytosol)

107. Tyrosine lyase, EC 4.1.99.19
   S-Adenosyl-L-methionine + NADPH + L-Tyrosine → P-Cresol + 5'-Deoxyadenosine + Dehydroglycine + H+ + L-Methionine + NADP+  (cytosol)
   Genes: WP_013334038.1

108. Coproporphyrinogen oxidase (O2 required), EC 1.3.3.3
   Coproporphyrinogen III + 2 H+ + O2 → 2 CO2 + 2 H2O + Protoporphyrinogen IX  (cytosol)
   Genes: WP_082995207.1

109. Protoporphyrinogen oxidase (aerobic), EC 1.3.3.4
   1.5 O2 + Protoporphyrinogen IX → 3 H2O + Protoporphyrin  (cytosol)
   Genes: WP_041602139.1 or WP_082995325.1

110. Glutamate-1-semialdehyde aminotransferase, EC 5.4.3.8
   L-Glutamate 1-semialdehyde ⇌ 5-Amino-4-oxopentanoate  (cytosol)

111. Porphobilinogen synthase, EC 4.2.1.24
   2 5-Amino-4-oxopentanoate → H+ + 2 H2O + Porphobilinogen  (cytosol)
   Genes: WP_041602184.1

112. Hydroxymethylbilane synthase, EC 4.3.1.8
   H2O + 4 Porphobilinogen → Hydroxymethylbilane + 4 Ammonium  (cytosol)
   Genes: WP_065242036.1

113. Uroporphyrinogen-III synthase, EC 4.2.1.75
   Hydroxymethylbilane → H2O + Uroporphyrinogen III  (cytosol)
   Genes: WP_065241925.1

114. Uroporphyrinogen methyltransferase, EC 2.1.1.107
   2 S-Adenosyl-L-methionine + Uroporphyrinogen III → 2 S-Adenosyl-L-homocysteine + Dihydrosirohydrochlorin + H+  (cytosol)
   Genes: WP_082995143.1

115. Sirohydrochlorin dehydrogenase (NAD), EC 1.3.1.76
   Dihydrosirohydrochlorin + NAD+ → H+ + NADH + Sirohydrochlorin  (cytosol)
   Genes: WP_082995143.1

116. Uroporphyrinogen decarboxylase (uroporphyrinogen III), EC 4.1.1.37
   4 H+ + Uroporphyrinogen III → 4 CO2 + Coproporphyrinogen III  (cytosol)
   Genes: WP_013330847.1

117. Glutamyl-tRNA reductase, EC 1.2.1.70
   L-Glutamyl-tRNA(Glu) + H+ + NADPH → L-Glutamate 1-semialdehyde + NADP+ + TRNA (Glu)  (cytosol)

118. Glutamyl-tRNA synthetase, EC 6.1.1.24
   ATP + L-Glutamate + TRNA (Glu) → AMP + L-Glutamyl-tRNA(Glu) + Diphosphate  (cytosol)
   Genes: WP_065240350.1

Genes: WP_065240354.1, WP_065240361.1, WP_013333612.1, WP_013332097.1, WP_065241989.1, WP_013333527.1, WP_065240610.1, WP_065241484.1, WP_013333884.1, WP_065240554.1, WP_082995089.1, WP_013332736.1, WP_065240725.1, WP_013333196.1, WP_065240868.1, WP_082995351.1, WP_082995207.1, WP_065241483.1, WP_065240945.1, WP_082995146.1, WP_082995318.1, WP_013332472.1, WP_013331451.1, WP_041602053.1, WP_065241014.1, WP_082995086.1, WP_013331729.1, WP_065240595.1, WP_065240532.1, WP_065240686.1, WP_013333554.1, WP_065241811.1, WP_065240813.1, WP_065241773.1, WP_013333539.1, WP_065241450.1, WP_065241121.1, WP_013332945.1, WP_065240350.1, WP_065240570.1, WP_065241391.1, WP_065241819.1, WP_065241215.1, WP_065241561.1, WP_065240376.1, WP_013332907.1, WP_065242036.1, WP_013334023.1, WP_065242030.1, WP_013333233.1, WP_013333881.1, WP_013331148.1, WP_013331075.1, WP_065241990.1, WP_065240555.1, WP_065241104.1, WP_065240542.1, WP_065241995.1, WP_049786189.1, WP_013332306.1, WP_013333424.1, WP_065241088.1, WP_041602160.1, WP_065240529.1, WP_013333883.1, WP_065241385.1, WP_065240375.1, WP_065241455.1, WP_065241221.1, WP_041602184.1, WP_065241998.1, WP_065241849.1, WP_041602139.1, WP_082995325.1, WP_013333740.1, WP_065241241.1, WP_065240591.1, WP_065240389.1, WP_065241482.1, WP_013330953.1, WP_013333221.1, WP_082995143.1, WP_065241114.1, WP_065241481.1, WP_065240525.1, WP_065241904.1, WP_013334038.1, WP_065241925.1, WP_013330847.1

Subsystem: Cofactor and Prosthetic Group Biosynthesis